Photosynthesis > photophosphorylation > ATP synthase complex > peripheral CF1 subcomplex > subunit delta
Beta vulgaris, MapMan bin assignment (PLAZA 5.0)

Identifier: 1.1.9.2.4
Parent bin: Photosynthesis > photophosphorylation > ATP synthase complex > peripheral CF1 subcomplex

Genes assigned to this bin (1):
- EL10Ac6g13555
